Alternate Carbon Metabolism in Zymobacter palmae DSM 10491
Subsystem of EMBL GEMs Zymobacter palmae DSM 10491, a genome-scale metabolic model of Zymobacter palmae DSM 10491. It holds 49 reactions and 34 genes.
The model file names no subsystems; reactions are grouped by the subsystem or pathway that their identifiers have in BiGG, VMH, KEGG or MetaCyc, so a group may be only a fragment of its pathway.

1. Arabinose-5-phosphate isomerase (A5PISO), EC 5.3.1.13
   D-Ribulose 5-phosphate <-> D-Arabinose 5-phosphate  (cytosol)
   Genes: WP_027705902.1

2. N-acetylmuramate 6-phosphate hydrolase (ACM6PH), EC 4.2.1.126
   N-acetylmuramate 6-phosphate + H2O -> N-Acetyl-D-glucosamine 6-phosphate + D-Lactate  (cytosol)

3. Adenosine hydrolase (ADNUC), EC 3.2.2.8
   Adenosine + H2O -> Adenine + D-Ribose  (cytosol)
   Genes: WP_027705806.1

4. Ribokinase (RBK), EC 2.7.1.15
   ATP + D-Ribose -> ADP + H+ + Alpha-D-Ribose 5-phosphate  (cytosol)
   Genes: WP_027705805.1

5. Alcohol dehydrogenase (methanol) (ALCD1), EC 1.1.1.244
   Methanol + NAD+ <-> Formaldehyde + H+ + NADH  (cytosol)
   Genes: WP_027705947.1

6. Alcohol dehydrogenase (glycerol) (ALCD19), EC 1.1.1.72
   D-Glyceraldehyde + H+ + NADH <-> Glycerol + NAD+  (cytosol)
   Genes: WP_027704822.1

7. Glycerol dehydrogenase (GLYCDx), EC 1.1.1.6
   Glycerol + NAD+ -> Dihydroxyacetone + H+ + NADH  (cytosol)
   Genes: WP_027705920.1

8. Allantoate amidohydrolase (ALLTAMH), EC 3.5.3.9
   Allantoate + 2 H+ + 2 H2O -> CO2 + 2 Ammonium + (-)-Ureidoglycolate  (cytosol)
   Genes: WP_027705824.1

9. L-fucose isomerase (ARABDI), EC 5.3.1.3
   D Arabinose <-> D-Ribulose  (cytosol)
   Genes: WP_027704984.1

10. Cytidine hydrolase (CYTDH), EC 3.2.2.8
   Cytidine + H2O -> Cytosine + D-Ribose  (cytosol)
   Genes: WP_027705806.1

11. Beta-fructofuranosidase (FFSD), EC 3.2.1.26
   H2O + Sucrose 6-phosphate -> D-Fructose + D-Glucose 6-phosphate  (cytosol)
   Genes: WP_051524207.1

12. Hexokinase (D-fructose:ATP) (HEX7), EC 2.7.1.4
   ATP + D-Fructose -> ADP + D-Fructose 6-phosphate + H+  (cytosol)
   Genes: WP_027704967.1

13. Phosphoglucomutase (PGMT), EC 5.4.2.5
   D-Glucose 1-phosphate <-> D-Glucose 6-phosphate  (cytosol)
   Genes: WP_027706271.1

14. Alpha,alpha-trehalose-phosphate synthase (UDP-forming) (TRE6PS), EC 2.4.1.15
   D-Glucose 6-phosphate + UDPglucose -> H+ + Alpha,alpha'-Trehalose 6-phosphate + UDP  (cytosol)
   Genes: WP_027706298.1

15. Trehalose-phosphatase (TRE6PP), EC 3.1.3.12
   H2O + Alpha,alpha'-Trehalose 6-phosphate -> Phosphate + Trehalose  (cytosol)
   Genes: WP_027706298.1 or WP_051524240.1

16. Maltose trehalose isomerase (MTI), EC 5.4.99.16
   Trehalose <-> Maltose  (cytosol)

17. Glycerol-3-phosphate dehydrogenase (NADP) (G3PD2), EC 1.1.1.94
   Glycerol 3-phosphate + NADP+ <-> Dihydroxyacetone phosphate + H+ + NADPH  (cytosol)
   Genes: WP_027705376.1

18. Aldose-1-epimerase (GALM2pp), EC 5.1.3.3
   Beta D-Galactose -> D-Galactose  (periplasm)
   Genes: WP_027704907.1

19. A-galactosidase (melibiose) (GALS3), EC 3.2.1.22
   H2O + Melibiose -> D-Galactose + D-Glucose  (cytosol)
   Genes: WP_027705503.1

20. Galactokinase (GALKr), EC 2.7.1.6
   ATP + D-Galactose <-> ADP + Alpha-D-Galactose 1-phosphate + H+  (cytosol)
   Genes: WP_027705498.1

21. UDPglucose--hexose-1-phosphate uridylyltransferase (UGLT), EC 2.7.7.12
   Alpha-D-Galactose 1-phosphate + UDPglucose <-> D-Glucose 1-phosphate + UDPgalactose  (cytosol)
   Genes: WP_027705499.1

22. UDPglucose 4-epimerase (UDPG4E), EC 5.1.3.2
   UDPglucose <-> UDPgalactose  (cytosol)
   Genes: WP_027705500.1

23. Gluconokinase (GNK), EC 2.7.1.12
   ATP + D-Gluconate -> 6-Phospho-D-gluconate + ADP + H+  (cytosol)
   Genes: WP_038277538.1

24. Hydroxypyruvate reductase (NADH) (HPYRRx), EC 1.1.1.81
   H+ + Hydroxypyruvate + NADH -> (R)-Glycerate + NAD+  (cytosol)
   Genes: WP_027705803.1

25. Tartronate semialdehyde reductase (TRSARr), EC 1.1.1.60
   2-Hydroxy-3-oxopropanoate + H+ + NADH <-> (R)-Glycerate + NAD+  (cytosol)
   Genes: WP_027705455.1

26. Ketoinositol reductase (INOSR)
   Myo-Inositol + NADP+ <-> H+ + NADPH + 2-Inosose  (cytosol)

27. Lactaldehyde dehydrogenase (LCADi), EC 1.2.1.22
   H2O + L-Lactaldehyde + NAD+ -> 2 H+ + L-Lactate + NADH  (cytosol)
   Genes: WP_027704822.1

28. Mannonate oxidoreductase (MANAO), EC 1.1.1.57
   D-Mannonate + NAD+ <-> D-Fructuronate + H+ + NADH  (cytosol)
   Genes: WP_027705388.1

29. D-mannonate hydrolyase (MNNH), EC 4.2.1.8
   D-Mannonate -> 2-Dehydro-3-deoxy-D-gluconate + H2O  (cytosol)

30. Phosphoglycolate phosphatase (PGLYCP), EC 3.1.3.18
   2-Phosphoglycolate + H2O -> Glycolate + Phosphate  (cytosol)
   Genes: WP_027706322.1 or WP_051523613.1

31. Phosphomannomutase (PMANM), EC 5.4.2.8
   D-Mannose 1-phosphate <-> D-Mannose 6-phosphate  (cytosol)
   Genes: WP_027704847.1

32. Sucrose hydrolyzing enzyme (SUCR), EC 3.2.1.48
   H2O + Sucrose -> D-Fructose + D-Glucose  (cytosol)
   Genes: WP_051524207.1

33. UDP-N-acetyl-D-galactosamine pyrophosphohydrolase (periplasm) (UACGALPpp), EC 3.6.1.45
   H2O + UDP-N-acetyl-D-galactosamine -> N-Acetyl-D-galactosamine 1-phosphate + 2 H+ + UMP  (periplasm)
   Genes: WP_027705218.1

34. UDP-N-acetyl-D-glucosamine pyrophosphohydrolase (periplasm) (UACGAMPpp), EC 3.6.1.45
   H2O + UDP-N-acetyl-D-glucosamine -> N-Acetyl-D-glucosamine 1-phosphate + 2 H+ + UMP  (periplasm)
   Genes: WP_027705218.1

35. UDPgalactose pyrophosphohydrolase (UDPGALPpp), EC 3.6.1.45
   H2O + UDPgalactose -> Alpha-D-Galactose 1-phosphate + 2 H+ + UMP  (periplasm)
   Genes: WP_027705218.1

36. UDPglucose pyrophosphohydrolase (UDPGPpp), EC 3.6.1.9
   H2O + UDPglucose -> D-Glucose 1-phosphate + 2 H+ + UMP  (periplasm)
   Genes: WP_027705218.1

37. UDP-D-glucuronate pyrophosphohydrolase (periplasm) (UGLCURPpp)
   H2O + UDP-D-glucuronate -> D-Glucuronate 1-phosphate + 2 H+ + UMP  (periplasm)
   Genes: WP_027705218.1

38. Uridine hydrolase (URIH), EC 3.2.2.3
   H2O + Uridine -> D-Ribose + Uracil  (cytosol)
   Genes: WP_027705806.1

39. Acetate-CoA ligase (ADP-forming) (ACCOAL), EC 6.2.1.13
   ATP + CoA + Propionate (n-C3:0) -> ADP + Phosphate + Propanoyl-CoA  (cytosol)

40. 2-methylcitrate synthase (MCITS), EC 2.3.3.5
   H2O + Oxaloacetate + Propanoyl-CoA -> 2-Methylcitrate + CoA + H+  (cytosol)

41. 2-methylcitrate dehydratase (MCITD), EC 4.2.1.79
   2-Methylcitrate -> Cis-2-Methylaconitate + H2O  (cytosol)

42. 2-methylisocitrate dehydratase (MICITDr), EC 4.2.1.99
   Cis-2-Methylaconitate + H2O <-> Methylisocitrate  (cytosol)
   Genes: WP_027706130.1

43. Methylisocitrate lyase (MCITL2), EC 4.1.3.30
   Methylisocitrate <-> Pyruvate + Succinate  (cytosol)
   Genes: WP_027705453.1

44. Phosphate acetyltransferase (PTA2), EC 2.3.1.8
   Phosphate + Propanoyl-CoA -> CoA + Propanoyl phosphate  (cytosol)
   Genes: WP_027706176.1

45. Propionate kinase (PPAKr), EC 2.7.2.15
   ADP + Propanoyl phosphate <-> ATP + Propionate (n-C3:0)  (cytosol)
   Genes: WP_027706175.1 or WP_051524240.1

46. Gamma-glutamyl-gamma aminobutyric acid dehydrogenase (GGGABADr), EC 1.2.1.-
   Gamma-glutamyl-gamma-butyraldehyde + H2O + NADP+ <-> Gamma-glutamyl-gamma aminobutyric acid + 2 H+ + NADPH  (cytosol)

47. Gamma-glutamyl-gamma-aminobutyric acid hydrolase (GGGABAH), EC 3.5.1.94
   Gamma-glutamyl-gamma aminobutyric acid + H2O -> 4-Aminobutanoate + L-Glutamate  (cytosol)
   Genes: WP_051523673.1

48. Gamma glutamyl putrescine synthase (GGPTRCS), EC 6.3.1.11
   ATP + L-Glutamate + Putrescine -> ADP + Gamma-glutamyl-putrescine + H+ + Phosphate  (cytosol)
   Genes: WP_051523676.1

49. Gamma glutamyl putrescine oxidase (GGPTRCO)
   Gamma-glutamyl-putrescine + H2O + O2 -> Gamma-glutamyl-gamma-butyraldehyde + Hydrogen peroxide + Ammonium  (cytosol)
   Genes: WP_027704591.1

Genes: WP_027705902.1, WP_027705806.1, WP_027705947.1, WP_027704822.1, WP_027705824.1, WP_027704984.1, WP_051524207.1, WP_027705376.1, WP_027705498.1, WP_027704907.1, WP_027705503.1, WP_051523673.1, WP_027704591.1, WP_051523676.1, WP_027705920.1, WP_038277538.1, WP_027704967.1, WP_027705803.1, WP_027705388.1, WP_027705453.1, WP_027706130.1, WP_027706322.1, WP_051523613.1, WP_027706271.1, WP_027704847.1, WP_027706175.1, WP_051524240.1, WP_027706176.1, WP_027705805.1, WP_027706298.1, WP_027705455.1, WP_027705218.1, WP_027705500.1, WP_027705499.1